Organism: Salpingoeca rosetta. Proteins placed by automatic annotation (unreviewed entries).

Sub-pathway: 5-aminolevulinate from glycine
Step 1 of 1: 5-aminolevulinate synthase (EC 2.3.1.37). Genes: PTSG_06335 (F2UCL8)
  succinyl-CoA + glycine + H(+) = 5-aminolevulinate + CO2 + CoA [RHEA:12921]

Sub-pathway: coproporphyrinogen-III from 5-aminolevulinate
Step 1 of 4: porphobilinogen synthase (EC 4.2.1.24). Genes: PTSG_03984 (F2U7G1)
  2 5-aminolevulinate = porphobilinogen + 2 H2O + H(+) [RHEA:24064]
Step 4 of 4: uroporphyrinogen decarboxylase (EC 4.1.1.37). Genes: PTSG_12432 (F2UCL6)
  uroporphyrinogen III + 4 H(+) = coproporphyrinogen III + 4 CO2 [RHEA:19865]

Sub-pathway: protoporphyrin-IX from protoporphyrinogen-IX
Step 1 of 1: protoporphyrinogen oxidase (EC 1.3.3.4). Genes: PTSG_06334 (F2UCL7)
  protoporphyrinogen IX + 3 O2 = protoporphyrin IX + 3 H2O2 [RHEA:25576]

Not placed at a step:
Other members. Genes: PTSG_00828 (F2TXL2), PTSG_04467 (F2U8N0)

Pathway: protoporphyrin-IX biosynthesis (porphyrin-containing compound metabolism) in Salpingoeca rosetta.
